IL18R1
Organism: Pan troglodytes

Ligands in cell-cell communication lists:
IL18: listed by ConnectomeDB2025; inferred from the human pair; PMID 15760905, 25500532, 9325300